EMBL GEMs Dyadobacter crusticola DSM 16708: Tyrosine, Tryptophan, and Phenylalanine Metabolism
Organism: Dyadobacter crusticola DSM 16708
19 reactions and 23 genes.
The model file names no subsystems; reactions are grouped by the subsystem or pathway that their identifiers have in BiGG, VMH, KEGG or MetaCyc, so a group may be only a fragment of its pathway.

reaction | equation | compartment | EC | gene rule | PMID
DDPA: 3-deoxy-D-arabino-heptulosonate 7-phosphate synthetase | D-Erythrose 4-phosphate + H2O + Phosphoenolpyruvate → 2-Dehydro-3-deoxy-D-arabino-heptonate 7-phosphate + Phosphate | cytosol | 2.5.1.54 | WP_031528705.1 | -
DHQS: 3-dehydroquinate synthase | 2-Dehydro-3-deoxy-D-arabino-heptonate 7-phosphate → 3-Dehydroquinate + Phosphate | cytosol | 4.2.3.4 | WP_031528488.1 or WP_031529327.1 | -
DHQTi: 3-dehydroquinate dehydratase, irreversible | 3-Dehydroquinate → 3-Dehydroshikimate + H2O | cytosol | 4.2.1.10 | WP_031529408.1 | -
SHK3Dr: Shikimate dehydrogenase | 3-Dehydroshikimate + H+ + NADPH ⇌ NADP+ + Shikimate | cytosol | 1.1.1.282 | WP_031528770.1 | -
SHKK: Shikimate kinase | ATP + Shikimate → ADP + H+ + Shikimate 5-phosphate | cytosol | 2.7.1.71 | WP_031527294.1 | -
PSCVT: 3-phosphoshikimate 1-carboxyvinyltransferase | Phosphoenolpyruvate + Shikimate 5-phosphate ⇌ 5-O-(1-Carboxyvinyl)-3-phosphoshikimate + Phosphate | cytosol | 2.5.1.19 | WP_031525714.1 | -
CHORS: Chorismate synthase | 5-O-(1-Carboxyvinyl)-3-phosphoshikimate → Chorismate + Phosphate | cytosol | 4.2.3.5 | WP_031528943.1 | -
ANS: Anthranilate synthase | Chorismate + L-Glutamine → Anthranilate + L-Glutamate + H+ + Pyruvate | cytosol | 4.1.3.27 | WP_031527768.1 or WP_031527770.1 or (WP_031527768.1 and WP_031527769.1) | -
ANPRT: Anthranilate phosphoribosyltransferase | Anthranilate + 5-Phospho-alpha-D-ribose 1-diphosphate → Diphosphate + N-(5-Phospho-D-ribosyl)anthranilate | cytosol | 2.4.2.18 | WP_031527768.1 or WP_031527770.1 | -
PRAIi: Phosphoribosylanthranilate isomerase (irreversible) | N-(5-Phospho-D-ribosyl)anthranilate → 1-(2-Carboxyphenylamino)-1-deoxy-D-ribulose 5-phosphate | cytosol | 5.3.1.24 | WP_031527772.1 | -
IGPS: Indole-3-glycerol-phosphate synthase | 1-(2-Carboxyphenylamino)-1-deoxy-D-ribulose 5-phosphate + H+ → C'-(3-Indolyl)-glycerol 3-phosphate + CO2 + H2O | cytosol | 4.1.1.48 | WP_031527771.1 | -
TRPS1: Tryptophan synthase (indoleglycerol phosphate) | C'-(3-Indolyl)-glycerol 3-phosphate + L-Serine → Glyceraldehyde 3-phosphate + H2O + L-Tryptophan | cytosol | 4.2.1.20 | WP_031527776.1 or (WP_031527773.1 and WP_031527776.1) | -
TRPS3: Tryptophan synthase (indoleglycerol phosphate) | C'-(3-Indolyl)-glycerol 3-phosphate → Glyceraldehyde 3-phosphate + Indole | cytosol | 4.2.1.20 | WP_031527776.1 | -
TRPS2: Tryptophan synthase (indole) | Indole + L-Serine → H2O + L-Tryptophan | cytosol | 4.2.1.20 | WP_031527773.1 | -
PHETA1: Phenylalanine transaminase | 2-Oxoglutarate + L-Phenylalanine ⇌ L-Glutamate + Phenylpyruvate | cytosol | 2.6.1.9 | WP_031526763.1 or WP_031528011.1 or WP_031529368.1 or WP_031529617.1 or WP_031530657.1 or WP_084165755.1 | -
TYRTA: Tyrosine transaminase | 2-Oxoglutarate + L-Tyrosine ⇌ 3-(4-Hydroxyphenyl)pyruvate + L-Glutamate | cytosol | 2.6.1.1, 2.6.1.5, 2.6.1.57 | WP_031526763.1 or WP_031528011.1 or WP_031529368.1 or WP_031530657.1 | -
CHORM: Chorismate mutase | Chorismate → Prephenate | cytosol | 5.4.99.5 | WP_031526895.1 or WP_031528705.1 | -
PPND: Prephenate dehydrogenase | NAD+ + Prephenate → 3-(4-Hydroxyphenyl)pyruvate + CO2 + NADH | cytosol | 1.3.1.12 | WP_031530656.1 | -
PPNDH: Prephenate dehydratase | H+ + Prephenate → CO2 + H2O + Phenylpyruvate | cytosol | 4.2.1.91 | WP_031526895.1 | -